7,8-dihydroneopterin triphosphate biosynthesis in Pigmentiphaga humi

Class: Cofactor biosynthesis. Proteins placed by automatic annotation (unreviewed entries).

Sub-pathway: 7,8-dihydroneopterin triphosphate from GTP
Step 1 of 1: GTP cyclohydrolase I (EC 3.5.4.16). Genes: folE (PIGHUM_03297, A0A3P4B6R7)
  GTP + H2O = 7,8-dihydroneopterin 3'-triphosphate + formate + H(+) [RHEA:17473]
